MapMan bin: Protein biosynthesis > ribosome biogenesis > large ribosomal subunit (LSU) > LSU processome > 60S ribosomal subunit cytoplasmic maturation > maturation factor (GDP1)
Species: Quercus lobata
Database: MapMan bin assignment (PLAZA 5.0)
Identifier: 17.1.2.2.3.7
Parent bin: Protein biosynthesis > ribosome biogenesis > large ribosomal subunit (LSU) > LSU processome > 60S ribosomal subunit cytoplasmic maturation

Genes assigned to this bin (1):
- QL12p031793
